Organism: Amycolatopsis umgeniensis. Proteins placed by automatic annotation (unreviewed entries).

Member: enoyl-[acyl-carrier-protein] reductase (NADH) (EC 1.3.1.9). Genes: HDA45_008090 (A0A841BH68)
  a 2,3-saturated acyl-[ACP] + NAD(+) = a (2E)-enoyl-[ACP] + NADH + H(+) [RHEA:10240]

Pathway: mycolic acid biosynthesis (lipid metabolism) in Amycolatopsis umgeniensis.
